A KEGG organism pathway
Organism: Pseudopodoces humilis (Tibetan ground-tit) (Eukaryotes > Animals > Birds > Passeriformes)
The steps and any description are KEGG's general ones. This genome's genes are matched to them by orthology.

Reactions
* Riboflavin => FMN. ATP + Riboflavin <=> ADP + FMN (R00549, EC 2.7.1.26). Catalysed by riboflavin kinase: RFK (102104032).
* FMN => FAD. ATP + FMN <=> Diphosphate + FAD (R00161, EC 2.7.7.2). Catalysed by FAD synthetase: FLAD1 (102101627).
* FMN => Riboflavin. FMN + H2O <=> Riboflavin + Orthophosphate (R00548, EC 3.1.3.2). Catalysed by tartrate-resistant acid phosphatase type 5: ACP5 (102107819); low molecular weight phosphotyrosine protein phosphatase: ACP1 (102102313); lysosomal acid phosphatase: ACP2 (102113436).
* Riboflavin => Reduced riboflavin. Reduced riboflavin + NADP+ <=> Riboflavin + NADPH + H+ (R05707, EC 1.5.1.30). Catalysed by biliverdin reductase / flavin reductase: BLVRB (102113532).
* FAD => FMN. FAD + H2O <=> AMP + FMN (R00160, EC 3.6.1.9). Catalysed by ectonucleotide pyrophosphatase/phosphodiesterase family member 1/3: ENPP1 (102099744), ENPP3 (102101638).
* FAD => FADH2. FAD + NADPH + H+ <=> FADH2 + NADP+ (R09520, EC 1.5.1.30). Catalysed by biliverdin reductase / flavin reductase: BLVRB.

Compounds on the reference map, across all species
FAD; GTP; FMN; D-Ribulose 5-phosphate; Dimethylallyl diphosphate; Riboflavin; Ribitol; Reduced riboflavin; 5-Amino-6-(5'-phosphoribosylamino)uracil; 2,5-Diamino-6-(5-phospho-D-ribosylamino)pyrimidin-4(3H)-one; FADH2; Prenol; Lumichrome; Reduced FMN; Dimethylbenzimidazole; 6,7-Dimethyl-8-(D-ribityl)lumazine; 5-Amino-6-(5'-phospho-D-ribitylamino)uracil; 5-Amino-6-(1-D-ribitylamino)uracil; 7-Hydroxy-6-methyl-8-ribityllumazine; L-3,4-Dihydroxybutan-2-one 4-phosphate; 2-Amino-5-formylamino-6-(5-phospho-D-ribosylamino)pyrimidin-4(3H)-one; 2,5-Diamino-6-(5-phospho-D-ribitylamino)pyrimidin-4(3H)-one; Dimethylallyl phosphate; Prenylated FMNH2

This pathway is Riboflavin metabolism - Pseudopodoces humilis (Tibetan ground-tit).
KEGG pathway phi00740
Class: Metabolism > Metabolism of cofactors and vitamins

Related pathways
* Pentose phosphate pathway; Pentose and glucuronate interconversions; Purine metabolism; Porphyrin metabolism; Terpenoid backbone biosynthesis
